# Homologous recombination - Intestinibacillus sp. NTUH-41-i26
KEGG pathway int03440
Organism: Intestinibacillus sp. NTUH-41-i26 (Prokaryotes > Bacteria > Clostridia > Intestinibacillus)
The steps and any description are KEGG's general ones. This genome's genes are matched to them by orthology.
Class: Genetic Information Processing > Replication and repair

Homologous recombination (HR) is essential for the accurate repair of DNA double-strand breaks (DSBs), potentially lethal lesions. HR takes place in the late S-G2 phase of the cell cycle and involves the generation of a single-stranded region of DNA, followed by strand invasion, formation of a Holliday junction, DNA synthesis using the intact strand as a template, branch migration and resolution. It is investigated that RecA/Rad51 family proteins play a central role. The breast cancer susceptibility protein Brca2 and the RecQ helicase BLM (Bloom syndrome mutated) are tumor suppressors that maintain genome integrity, at least in part, through HR.

Genes:
- recJ (RX717_09690): single-stranded-DNA-specific exonuclease RecJ [K07462; EC 3.1.-.-]
- RX717_00015: single-stranded DNA-binding protein [K03111]
- RX717_01400: single-stranded DNA-binding protein [K03111]
- RX717_12880: single-stranded DNA-binding protein [K03111]
- recF (RX717_15795): DNA replication/repair protein RecF [K03629]
- recO (RX717_10720): DNA repair protein RecO [K03584]
- recR (RX717_14405): recombination mediator RecR [K06187]
- polA (RX717_09510): DNA polymerase I [K02335; EC 2.7.7.7]
- ruvA (RX717_08535): Holliday junction branch migration protein RuvA [K03550]
- ruvB (RX717_08530): Holliday junction branch migration DNA helicase RuvB [K03551; EC 5.6.2.4]
- ruvC (RX717_08540): crossover junction endodeoxyribonuclease RuvC [K01159; EC 3.1.21.10]
- recG (RX717_15175): ATP-dependent DNA helicase RecG [K03655; EC 5.6.2.4]
- RX717_09240: ATP-dependent RecD-like DNA helicase [K03581; EC 3.1.11.5]
- RX717_09995: DNA polymerase III subunit alpha [K02337; EC 2.7.7.7]
- RX717_06570: PolC-type DNA polymerase III [K03763; EC 2.7.7.7]
- dnaN (RX717_15780): DNA polymerase III subunit beta [K02338; EC 2.7.7.7]
- dnaX (RX717_14415): DNA polymerase III subunit gamma/tau [K02343; EC 2.7.7.7]
- holA (RX717_07805): DNA polymerase III subunit delta [K02340; EC 2.7.7.7]
- RX717_00260: DNA polymerase III subunit [K02341; EC 2.7.7.7]
- RX717_06720: 3'-5' exonuclease [K02342; EC 2.7.7.7]
- priA (RX717_02650): primosomal protein N' [K04066; EC 5.6.2.4]
